S-adenosyl-L-methionine biosynthesis in Ardeotis kori

Class: Amino-acid biosynthesis. Proteins placed by automatic annotation (unreviewed entries).

Sub-pathway: S-adenosyl-L-methionine from L-methionine
Step 1 of 1: methionine adenosyltransferase (EC 2.5.1.6). Genes: Mat1a (ARDKOR_R06622, A0A7K8KZ85), Mat2a (ARDKOR_R08449, A0A7K8LN59)
  L-methionine + ATP + H2O = S-adenosyl-L-methionine + phosphate + diphosphate [RHEA:21080]

Not placed at a step:
Other members. Genes: Mat2b (ARDKOR_R10110, A0A7K8KKL3)
